FMN biosynthesis in Streptococcus hillyeri

Class: Cofactor biosynthesis. Proteins placed by automatic annotation (unreviewed entries).

Sub-pathway: FMN from riboflavin (ATP route)
Step 1 of 1: riboflavin kinase (EC 2.7.1.26); FAD synthase (EC 2.7.7.2). Genes: EAF07_02145 (A0A3L9DWW1)
  riboflavin + ATP = FMN + ADP + H(+) [RHEA:14357]
  FMN + ATP + H(+) = FAD + diphosphate [RHEA:17237]
